Organism: Arabidopsis thaliana
Source: MapMan bin assignment (Mercator4 X4, Ensembl Plants 39)

Genes assigned to this bin (1):
- UBP26 (ubiquitin-specific protease 26)

MapMan bin: Protein degradation > peptide tagging > Ubiquitin (UBQ)-anchor addition (ubiquitylation) > UBQ deconjugation > UBP26-type protease
Identifier: 19.4.1.6.2
Parent bin: Protein degradation > peptide tagging > Ubiquitin (UBQ)-anchor addition (ubiquitylation) > UBQ deconjugation
